Prephenate biosynthesis in gamma proteobacterium HTCC2207

Class: Metabolic intermediate biosynthesis. Proteins placed by automatic annotation (unreviewed entries).

Sub-pathway: prephenate from chorismate
Step 1 of 1: chorismate mutase (EC 5.4.99.5); prephenate dehydratase (EC 4.2.1.51). Genes: GB2207_05072 (Q1YRS2)
  chorismate = prephenate [RHEA:13897]
  prephenate + H(+) = 3-phenylpyruvate + CO2 + H2O [RHEA:21648]
